Organism: Oryzicola mucosus. Proteins placed by automatic annotation (unreviewed entries).

Sub-pathway: CMP-3-deoxy-D-manno-octulosonate from 3-deoxy-D-manno-octulosonate and CTP
Step 1 of 1: 3-deoxy-manno-octulosonate cytidylyltransferase (EC 2.7.7.38). Genes: kdsB (ICI42_01730, A0A8J6PY47)
  3-deoxy-alpha-D-manno-oct-2-ulosonate + CTP = CMP-3-deoxy-beta-D-manno-octulosonate + diphosphate [RHEA:23448]

Pathway: CMP-3-deoxy-D-manno-octulosonate biosynthesis (nucleotide-sugar biosynthesis) in Oryzicola mucosus.
